Fatty acid beta-oxidation in Nitrincola tibetensis

Class: Lipid metabolism. Proteins placed by automatic annotation (unreviewed entries).

Member: acetyl-CoA C-acyltransferase (EC 2.3.1.16). Genes: fadA (DN062_00445, A0A364NRF6)
  an acyl-CoA + acetyl-CoA = a 3-oxoacyl-CoA + CoA [RHEA:21564]
Member: 3-hydroxyacyl-CoA dehydrogenase (EC 1.1.1.35). Genes: DN062_00440 (A0A364NR43)
  a (3S)-3-hydroxyacyl-CoA + NAD(+) = a 3-oxoacyl-CoA + NADH + H(+) [RHEA:22432]
